A KEGG organism pathway
Organism: Pseudarthrobacter defluvii (Prokaryotes > Bacteria > Actinomycetota > Pseudarthrobacter)
Projected from a reference pathway through KEGG orthologs, so not all of it need apply to this organism.

## Reaction sequence 1
1. L-Aspartate => 4-Phospho-L-aspartate. ATP + L-Aspartate <=> ADP + 4-Phospho-L-aspartate (R00480, EC 2.7.2.4). Catalysed by aspartate kinase: JCQ34_02645.
2. 4-Phospho-L-aspartate => L-Aspartate 4-semialdehyde. L-Aspartate 4-semialdehyde + Orthophosphate + NADP+ <=> 4-Phospho-L-aspartate + NADPH + H+ (R02291, EC 1.2.1.11). Catalysed by aspartate-semialdehyde dehydrogenase: asd (JCQ34_13790).
3. L-Aspartate 4-semialdehyde => (2S,4S)-4-Hydroxy-2,3,4,5-tetrahydrodipicolinate. L-Aspartate 4-semialdehyde + Pyruvate <=> (2S,4S)-4-Hydroxy-2,3,4,5-tetrahydrodipicolinate + H2O (R10147, EC 4.3.3.7). Catalysed by 4-hydroxy-tetrahydrodipicolinate synthase: dapA (JCQ34_07000), JCQ34_16670.
4. (2S,4S)-4-Hydroxy-2,3,4,5-tetrahydrodipicolinate => 2,3,4,5-Tetrahydrodipicolinate. 2,3,4,5-Tetrahydrodipicolinate + NAD+ + H2O <=> (2S,4S)-4-Hydroxy-2,3,4,5-tetrahydrodipicolinate + NADH + H+ (R04198, EC 1.17.1.8). Catalysed by 4-hydroxy-tetrahydrodipicolinate reductase: JCQ34_06975. Alternatively: 2,3,4,5-Tetrahydrodipicolinate + NADP+ + H2O <=> (2S,4S)-4-Hydroxy-2,3,4,5-tetrahydrodipicolinate + NADPH + H+ (R04199, EC 1.17.1.8). Catalysed by 4-hydroxy-tetrahydrodipicolinate reductase: JCQ34_06975.
5. 2,3,4,5-Tetrahydrodipicolinate => N-Succinyl-2-L-amino-6-oxoheptanedioate. Succinyl-CoA + 2,3,4,5-Tetrahydrodipicolinate + H2O <=> CoA + N-Succinyl-2-L-amino-6-oxoheptanedioate (R04365, EC 2.3.1.117). Catalysed by 2,3,4,5-tetrahydropyridine-2,6-dicarboxylate N-succinyltransferase: dapD (JCQ34_12785).
6. N-Succinyl-2-L-amino-6-oxoheptanedioate <=> N-Succinyl-LL-2,6-diaminoheptanedioate. N-Succinyl-LL-2,6-diaminoheptanedioate + 2-Oxoglutarate <=> N-Succinyl-2-L-amino-6-oxoheptanedioate + L-Glutamate (R04475, EC 2.6.1.17). Catalysed by acetylornithine/N-succinyldiaminopimelate aminotransferase: JCQ34_07210; N-succinyldiaminopimelate aminotransferase: JCQ34_11295.
7. N-Succinyl-LL-2,6-diaminoheptanedioate => LL-2,6-Diaminoheptanedioate. N-Succinyl-LL-2,6-diaminoheptanedioate + H2O <=> Succinate + LL-2,6-Diaminoheptanedioate (R02734, EC 3.5.1.18). Catalysed by succinyl-diaminopimelate desuccinylase: JCQ34_12780.
8. LL-2,6-Diaminoheptanedioate <=> meso-2,6-Diaminoheptanedioate (R02735, EC 5.1.1.7). Catalysed by diaminopimelate epimerase: JCQ34_07060.
9. meso-2,6-Diaminoheptanedioate => L-Lysine. meso-2,6-Diaminoheptanedioate <=> L-Lysine + CO2 (R00451, EC 4.1.1.20). Catalysed by diaminopimelate decarboxylase: lysA (JCQ34_11870).

## Further reactions
* 2-Oxoadipate <=> L-2-Aminoadipate. L-2-Aminoadipate + 2-Oxoglutarate <=> 2-Oxoadipate + L-Glutamate (R01939, EC 2.6.1.39). Catalysed by 2-aminoadipate transaminase: JCQ34_18760.
* meso-2,6-Diaminoheptanedioate => UDP-N-acetylmuramoyl-L-alanyl-gamma-D-glutamyl-meso-2,6-diaminopimelate. ATP + UDP-N-acetylmuramoyl-L-alanyl-D-glutamate + meso-2,6-Diaminoheptanedioate <=> ADP + Orthophosphate + UDP-N-acetylmuramoyl-L-alanyl-gamma-D-glutamyl-meso-2,6-diaminopimelate (R02788, EC 6.3.2.13). Catalysed by UDP-N-acetylmuramoyl-L-alanyl-D-glutamate--2,6-diaminopimelate ligase: JCQ34_07555.
* UDP-N-acetylmuramoyl-L-alanyl-gamma-D-glutamyl-meso-2,6-diaminopimelate => UDP-N-acetylmuramoyl-L-alanyl-D-glutamyl-6-carboxy-L-lysyl-D-alanyl-D-alanine. ATP + UDP-N-acetylmuramoyl-L-alanyl-gamma-D-glutamyl-meso-2,6-diaminopimelate + D-Alanyl-D-alanine <=> ADP + Orthophosphate + UDP-N-acetylmuramoyl-L-alanyl-D-glutamyl-6-carboxy-L-lysyl-D-alanyl-D-alanine (R04617, EC 6.3.2.10). Catalysed by UDP-N-acetylmuramoyl-tripeptide--D-alanyl-D-alanine ligase: JCQ34_07560.
* L-Homoserine <=> L-Aspartate 4-semialdehyde. L-Homoserine + NAD+ <=> L-Aspartate 4-semialdehyde + NADH + H+ (R01773, EC 1.1.1.3). Catalysed by homoserine dehydrogenase: JCQ34_00605, JCQ34_11865.
* L-Homoserine <=> L-Aspartate 4-semialdehyde. L-Homoserine + NADP+ <=> L-Aspartate 4-semialdehyde + NADPH + H+ (R01775, EC 1.1.1.3). Catalysed by homoserine dehydrogenase: JCQ34_00605, JCQ34_11865.

## Compounds on the reference map, across all species
Acetyl-CoA; 2-Oxoglutarate; L-Lysine; L-Aspartate; L-Homoserine; 2-Oxoadipate; L-Aspartate 4-semialdehyde; N6-(L-1,3-Dicarboxypropyl)-L-lysine; LL-2,6-Diaminoheptanedioate; meso-2,6-Diaminoheptanedioate; L-2-Aminoadipate; (R)-2-Hydroxybutane-1,2,4-tricarboxylate; 4-Phospho-L-aspartate; L-2-Amino-6-oxoheptanedioate; 2,3,4,5-Tetrahydrodipicolinate; (Z)-But-1-ene-1,2,4-tricarboxylate; L-2-Aminoadipate 6-semialdehyde; N6-Acetyl-LL-2,6-diaminoheptanedioate; N-Succinyl-LL-2,6-diaminoheptanedioate; N-Succinyl-2-L-amino-6-oxoheptanedioate; UDP-N-acetylmuramoyl-L-alanyl-gamma-D-glutamyl-meso-2,6-diaminopimelate; UDP-N-acetylmuramoyl-L-alanyl-D-glutamyl-6-carboxy-L-lysyl-D-alanyl-D-alanine; alpha-Aminoadipoyl-S-acyl enzyme; N-Acetyl-L-2-amino-6-oxopimelate; L-2-Aminoadipate adenylate; Homoisocitrate; L-Pyrrolysine; LysW-gamma-L-alpha-aminoadipate; LysW-gamma-L-alpha-aminoadipyl 6-phosphate; LysW-gamma-L-alpha-aminoadipate 6-semialdehyde; LysW-gamma-L-lysine; (2S,4S)-4-Hydroxy-2,3,4,5-tetrahydrodipicolinate; (2R,3R)-3-Methylornithine; (2R,3R)-3-Methylornithinyl-N6-lysine; (2R,3R)-3-Methylglutamyl-5-semialdehyde-N6-lysine

Name of this pathway: Lysine biosynthesis - Pseudarthrobacter defluvii
KEGG pathway pdel00300
Class: Metabolism > Amino acid metabolism

## Modules complete in this genome
* Lysine biosynthesis, succinyl-DAP pathway, aspartate => lysine (M00016)

## Related pathways
* Glycolysis / Gluconeogenesis; Citrate cycle (TCA cycle); Alanine, aspartate and glutamate metabolism; Glycine, serine and threonine metabolism; Lysine degradation; Peptidoglycan biosynthesis; Pyruvate metabolism
